RNA biosynthesis > RNA polymerase II-dependent transcription > transcription elongation > PAF1C transcription initiation and elongation complex
Actinidia chinensis, MapMan bin assignment (PLAZA 5.0)

Identifier: 15.3.5.1
Parent bin: RNA biosynthesis > RNA polymerase II-dependent transcription > transcription elongation
Child terms with annotated genes: RNA biosynthesis > RNA polymerase II-dependent transcription > transcription elongation > PAF1C transcription initiation and elongation complex > component ELF7/PAF1 (2); RNA biosynthesis > RNA polymerase II-dependent transcription > transcription elongation > PAF1C transcription initiation and elongation complex > component VIP4/LEO1 (3); RNA biosynthesis > RNA polymerase II-dependent transcription > transcription elongation > PAF1C transcription initiation and elongation complex > component VIP5/RTF1 (1); RNA biosynthesis > RNA polymerase II-dependent transcription > transcription elongation > PAF1C transcription initiation and elongation complex > component VIP6/CTR9 (2); RNA biosynthesis > RNA polymerase II-dependent transcription > transcription elongation > PAF1C transcription initiation and elongation complex > component CDC73/PHP (2)

RNA biosynthesis > RNA polymerase II-dependent transcription > transcription elongation > PAF1C transcription initiation and elongation complex > component ELF7/PAF1 (2):
Actinidia32097, Actinidia21716

RNA biosynthesis > RNA polymerase II-dependent transcription > transcription elongation > PAF1C transcription initiation and elongation complex > component VIP4/LEO1 (3):
Actinidia04835, Actinidia21317, Actinidia25779

RNA biosynthesis > RNA polymerase II-dependent transcription > transcription elongation > PAF1C transcription initiation and elongation complex > component VIP5/RTF1 (1):
- Actinidia05611

RNA biosynthesis > RNA polymerase II-dependent transcription > transcription elongation > PAF1C transcription initiation and elongation complex > component VIP6/CTR9 (2):
Actinidia29923 Actinidia38472

RNA biosynthesis > RNA polymerase II-dependent transcription > transcription elongation > PAF1C transcription initiation and elongation complex > component CDC73/PHP (2):
Actinidia23525, Actinidia40137
